Non-coding RNA Metabolism

Organism: Xenopus tropicalis
Source: Reactome R-XTR-194441; GO: RNA metabolic process (GO:0016070)

Inferred computationally, by protein orthology, from the curated human pathway; names of forms and residue numbers follow that pathway's proteins.

Part of: Metabolism of RNA
Sub-pathways:
- snRNP Assembly

Participating genes (sub-pathways included) (39): aaas, ddx20, gemin2, gemin5, gemin6, gemin7, gemin8, ndc1, nup107, nup133, nup153, nup155, nup188, nup205, nup214, nup35, nup37, nup42, nup43, nup50, nup54, nup58, nup62, nup85, nup88, nup93, nup98, rae1, ranbp2, sec13, seh1l, snrpb, snrpd1, snrpd2, snrpf, snrpg, snupn, tgs1, tpr